Regulon: Lus10026369.g targets
Species: Linum usitatissimum
Database: PlantRegMap
Method: promoter scan with the factor's binding motif, no further support

Genes with the motif in their promoter (1675):
Lus10000049.g, Lus10000083.g, Lus10000109.g, Lus10000210.g, Lus10000285.g, Lus10000287.g, Lus10000341.g, Lus10000392.g, Lus10000437.g, Lus10000461.g, Lus10000499.g, Lus10000559.g, Lus10000620.g, Lus10000630.g, Lus10000632.g, Lus10000671.g, Lus10000705.g, Lus10000721.g, Lus10000739.g, Lus10000741.g, Lus10000765.g, Lus10000827.g, Lus10000828.g, Lus10000851.g, Lus10000869.g,
Lus10000904.g, Lus10000972.g, Lus10001007.g, Lus10001010.g, Lus10001032.g, Lus10001055.g, Lus10001086.g, Lus10001139.g, Lus10001226.g, Lus10001313.g, Lus10001320.g, Lus10001336.g, Lus10001340.g, Lus10001345.g, Lus10001360.g, Lus10001382.g, Lus10001384.g, Lus10001421.g, Lus10001435.g, Lus10001475.g, Lus10001494.g, Lus10001508.g, Lus10001544.g, Lus10001584.g, Lus10001609.g,
Lus10001613.g, Lus10001628.g, Lus10001670.g, Lus10001687.g, Lus10001725.g, Lus10001732.g, Lus10001741.g, Lus10001772.g, Lus10001787.g, Lus10001894.g, Lus10001941.g, Lus10002018.g, Lus10002048.g, Lus10002088.g, Lus10002107.g, Lus10002119.g, Lus10002148.g, Lus10002182.g, Lus10002199.g, Lus10002205.g, Lus10002248.g, Lus10002260.g, Lus10002261.g, Lus10002377.g, Lus10002387.g,
Lus10002463.g, Lus10002479.g, Lus10002529.g, Lus10002556.g, Lus10002566.g, Lus10002583.g, Lus10002586.g, Lus10002591.g, Lus10002596.g, Lus10002655.g, Lus10002661.g, Lus10002686.g, Lus10002709.g, Lus10002716.g, Lus10002755.g, Lus10002839.g, Lus10002845.g, Lus10002863.g, Lus10002930.g, Lus10002953.g, Lus10003000.g, Lus10003037.g, Lus10003127.g, Lus10003130.g, Lus10003141.g,
Lus10003179.g, Lus10003187.g, Lus10003260.g, Lus10003269.g, Lus10003309.g, Lus10003311.g, Lus10003361.g, Lus10003369.g, Lus10003463.g, Lus10003485.g, Lus10003500.g, Lus10003513.g, Lus10003533.g, Lus10003557.g, Lus10003584.g, Lus10003632.g, Lus10003674.g, Lus10003699.g, Lus10003744.g, Lus10003751.g, Lus10003780.g, Lus10003782.g, Lus10003783.g, Lus10003798.g, Lus10003802.g,
Lus10003819.g, Lus10003856.g, Lus10003908.g, Lus10003940.g, Lus10003981.g, Lus10004011.g, Lus10004040.g, Lus10004097.g, Lus10004102.g, Lus10004108.g, Lus10004113.g, Lus10004130.g, Lus10004157.g, Lus10004181.g, Lus10004218.g, Lus10004226.g, Lus10004227.g, Lus10004228.g, Lus10004229.g, Lus10004233.g, Lus10004234.g, Lus10004241.g, Lus10004252.g, Lus10004297.g, Lus10004320.g,
Lus10004326.g, Lus10004362.g, Lus10004402.g, Lus10004425.g, Lus10004431.g, Lus10004454.g, Lus10004551.g, Lus10004574.g, Lus10004577.g, Lus10004591.g, Lus10004596.g, Lus10004621.g, Lus10004733.g, Lus10004818.g, Lus10004943.g, Lus10005111.g, Lus10005134.g, Lus10005152.g, Lus10005246.g, Lus10005253.g, Lus10005255.g, Lus10005259.g, Lus10005288.g, Lus10005339.g, Lus10005354.g,
Lus10005358.g, Lus10005378.g, Lus10005396.g, Lus10005461.g, Lus10005550.g, Lus10005573.g, Lus10005594.g, Lus10005683.g, Lus10005700.g, Lus10005705.g, Lus10005743.g, Lus10005758.g, Lus10005882.g, Lus10005912.g, Lus10005913.g, Lus10005919.g, Lus10005922.g, Lus10005924.g, Lus10005931.g, Lus10005961.g, Lus10005972.g, Lus10006037.g, Lus10006107.g, Lus10006134.g, Lus10006203.g,
Lus10006220.g, Lus10006238.g, Lus10006259.g, Lus10006321.g, Lus10006332.g, Lus10006340.g, Lus10006356.g, Lus10006363.g, Lus10006427.g, Lus10006484.g, Lus10006485.g, Lus10006517.g, Lus10006529.g, Lus10006549.g, Lus10006552.g, Lus10006597.g, Lus10006637.g, Lus10006657.g, Lus10006666.g, Lus10006684.g, Lus10006779.g, Lus10006784.g, Lus10006817.g, Lus10006842.g, Lus10006878.g,
Lus10006972.g, Lus10006973.g, Lus10007023.g, Lus10007029.g, Lus10007034.g, Lus10007040.g, Lus10007046.g, Lus10007048.g, Lus10007068.g, Lus10007103.g, Lus10007110.g, Lus10007146.g, Lus10007176.g, Lus10007193.g, Lus10007212.g, Lus10007230.g, Lus10007284.g, Lus10007302.g, Lus10007303.g, Lus10007305.g, Lus10007319.g, Lus10007339.g, Lus10007367.g, Lus10007420.g, Lus10007424.g,
Lus10007453.g, Lus10007520.g, Lus10007528.g, Lus10007529.g, Lus10007538.g, Lus10007551.g, Lus10007602.g, Lus10007614.g, Lus10007615.g, Lus10007638.g, Lus10007663.g, Lus10007697.g, Lus10007712.g, Lus10007743.g, Lus10007763.g, Lus10007764.g, Lus10007796.g, Lus10007867.g, Lus10007898.g, Lus10007940.g, Lus10007947.g, Lus10007983.g, Lus10007994.g, Lus10008125.g, Lus10008149.g,
Lus10008264.g, Lus10008275.g, Lus10008299.g, Lus10008326.g, Lus10008330.g, Lus10008339.g, Lus10008351.g, Lus10008365.g, Lus10008412.g, Lus10008423.g, Lus10008441.g, Lus10008476.g, Lus10008533.g, Lus10008560.g, Lus10008623.g, Lus10008719.g, Lus10008822.g, Lus10008853.g, Lus10008856.g, Lus10008868.g, Lus10008912.g, Lus10008916.g, Lus10008938.g, Lus10008954.g, Lus10009004.g,
Lus10009023.g, Lus10009035.g, Lus10009054.g, Lus10009059.g, Lus10009063.g, Lus10009092.g, Lus10009096.g, Lus10009099.g, Lus10009109.g, Lus10009122.g, Lus10009123.g, Lus10009175.g, Lus10009205.g, Lus10009206.g, Lus10009215.g, Lus10009232.g, Lus10009387.g, Lus10009402.g, Lus10009414.g, Lus10009420.g, Lus10009492.g, Lus10009500.g, Lus10009507.g, Lus10009540.g, Lus10009556.g,
Lus10009588.g, Lus10009616.g, Lus10009633.g, Lus10009641.g, Lus10009668.g, Lus10009674.g, Lus10009684.g, Lus10009753.g, Lus10009763.g, Lus10009777.g, Lus10009782.g, Lus10009812.g, Lus10009839.g, Lus10009845.g, Lus10009860.g, Lus10009886.g, Lus10009921.g, Lus10009938.g, Lus10009942.g, Lus10009964.g, Lus10009979.g, Lus10010016.g, Lus10010043.g, Lus10010053.g, Lus10010072.g,
Lus10010084.g, Lus10010088.g, Lus10010093.g, Lus10010130.g, Lus10010198.g, Lus10010220.g, Lus10010243.g, Lus10010256.g, Lus10010262.g, Lus10010318.g, Lus10010331.g, Lus10010346.g, Lus10010387.g, Lus10010388.g, Lus10010414.g, Lus10010438.g, Lus10010458.g, Lus10010489.g, Lus10010517.g, Lus10010536.g, Lus10010547.g, Lus10010565.g, Lus10010592.g, Lus10010594.g, Lus10010601.g,
Lus10010604.g, Lus10010666.g, Lus10010671.g, Lus10010706.g, Lus10010710.g, Lus10010716.g, Lus10010806.g, Lus10010835.g, Lus10010852.g, Lus10010863.g, Lus10010944.g, Lus10011012.g, Lus10011017.g, Lus10011048.g, Lus10011050.g, Lus10011051.g, Lus10011091.g, Lus10011092.g, Lus10011100.g, Lus10011131.g, Lus10011172.g, Lus10011181.g, Lus10011197.g, Lus10011232.g, Lus10011233.g,
Lus10011270.g, Lus10011271.g, Lus10011284.g, Lus10011304.g, Lus10011333.g, Lus10011344.g, Lus10011346.g, Lus10011349.g, Lus10011363.g, Lus10011370.g, Lus10011379.g, Lus10011410.g, Lus10011423.g, Lus10011438.g, Lus10011452.g, Lus10011479.g, Lus10011490.g, Lus10011513.g, Lus10011538.g, Lus10011544.g, Lus10011545.g, Lus10011569.g, Lus10011629.g, Lus10011644.g, Lus10011653.g,
Lus10011654.g, Lus10011668.g, Lus10011699.g, Lus10011747.g, Lus10011758.g, Lus10011772.g, Lus10011822.g, Lus10011850.g, Lus10011897.g, Lus10011899.g, Lus10011907.g, Lus10011933.g, Lus10012004.g, Lus10012081.g, Lus10012095.g, Lus10012111.g, Lus10012138.g, Lus10012174.g, Lus10012209.g, Lus10012231.g, Lus10012257.g, Lus10012280.g, Lus10012406.g, Lus10012407.g, Lus10012417.g,
Lus10012430.g, Lus10012449.g, Lus10012450.g, Lus10012457.g, Lus10012526.g, Lus10012554.g, Lus10012581.g, Lus10012606.g, Lus10012656.g, Lus10012753.g, Lus10012799.g, Lus10012886.g, Lus10012887.g, Lus10012916.g, Lus10012937.g, Lus10012973.g, Lus10012978.g, Lus10012982.g, Lus10012989.g, Lus10013001.g, Lus10013018.g, Lus10013020.g, Lus10013112.g, Lus10013114.g, Lus10013129.g,
Lus10013162.g, Lus10013166.g, Lus10013189.g, Lus10013210.g, Lus10013260.g, Lus10013276.g, Lus10013295.g, Lus10013296.g, Lus10013358.g, Lus10013370.g, Lus10013407.g, Lus10013410.g, Lus10013427.g, Lus10013429.g, Lus10013430.g, Lus10013435.g, Lus10013441.g, Lus10013471.g, Lus10013492.g, Lus10013562.g, Lus10013591.g, Lus10013600.g, Lus10013613.g, Lus10013697.g, Lus10013726.g,
Lus10013754.g, Lus10013796.g, Lus10013799.g, Lus10013800.g, Lus10013807.g, Lus10013824.g, Lus10013868.g, Lus10013909.g, Lus10013922.g, Lus10013975.g, Lus10013977.g, Lus10013985.g, Lus10013987.g, Lus10014045.g, Lus10014062.g, Lus10014097.g, Lus10014124.g, Lus10014128.g, Lus10014156.g, Lus10014169.g, Lus10014187.g, Lus10014189.g, Lus10014222.g, Lus10014246.g, Lus10014264.g,
Lus10014268.g, Lus10014312.g, Lus10014324.g, Lus10014331.g, Lus10014334.g, Lus10014340.g, Lus10014360.g, Lus10014379.g, Lus10014417.g, Lus10014430.g, Lus10014445.g, Lus10014481.g, Lus10014483.g, Lus10014515.g, Lus10014539.g, Lus10014543.g, Lus10014549.g, Lus10014571.g, Lus10014669.g, Lus10014671.g, Lus10014693.g, Lus10014699.g, Lus10014740.g, Lus10014745.g, Lus10014769.g,
Lus10014780.g, Lus10014808.g, Lus10014817.g, Lus10014919.g, Lus10014932.g, Lus10014977.g, Lus10015036.g, Lus10015053.g, Lus10015056.g, Lus10015081.g, Lus10015192.g, Lus10015211.g, Lus10015214.g, Lus10015275.g, Lus10015276.g, Lus10015278.g, Lus10015293.g, Lus10015307.g, Lus10015397.g, Lus10015408.g, Lus10015416.g, Lus10015425.g, Lus10015455.g, Lus10015512.g, Lus10015584.g,
Lus10015585.g, Lus10015592.g, Lus10015634.g, Lus10015636.g, Lus10015654.g, Lus10015657.g, Lus10015711.g, Lus10015725.g, Lus10015755.g, Lus10015756.g, Lus10015840.g, Lus10015859.g, Lus10015876.g, Lus10015902.g, Lus10015916.g, Lus10015948.g, Lus10015969.g, Lus10015974.g, Lus10016022.g, Lus10016023.g, Lus10016030.g, Lus10016107.g, Lus10016110.g, Lus10016126.g, Lus10016163.g,
Lus10016190.g, Lus10016248.g, Lus10016287.g, Lus10016295.g, Lus10016298.g, Lus10016300.g, Lus10016332.g, Lus10016341.g, Lus10016342.g, Lus10016388.g, Lus10016412.g, Lus10016413.g, Lus10016443.g, Lus10016448.g, Lus10016482.g, Lus10016518.g, Lus10016527.g, Lus10016541.g, Lus10016558.g, Lus10016570.g, Lus10016571.g, Lus10016614.g, Lus10016646.g, Lus10016648.g, Lus10016663.g,
Lus10016668.g, Lus10016689.g, Lus10016690.g, Lus10016695.g, Lus10016724.g, Lus10016737.g, Lus10016762.g, Lus10016764.g, Lus10016769.g, Lus10016776.g, Lus10016818.g, Lus10016846.g, Lus10016860.g, Lus10016866.g, Lus10016934.g, Lus10016944.g, Lus10017018.g, Lus10017034.g, Lus10017042.g, Lus10017059.g, Lus10017121.g, Lus10017126.g, Lus10017168.g, Lus10017210.g, Lus10017270.g,
Lus10017341.g, Lus10017368.g, Lus10017381.g, Lus10017418.g, Lus10017428.g, Lus10017474.g, Lus10017475.g, Lus10017505.g, Lus10017536.g, Lus10017597.g, Lus10017671.g, Lus10017675.g, Lus10017704.g, Lus10017716.g, Lus10017733.g, Lus10017771.g, Lus10017787.g, Lus10017792.g, Lus10017800.g, Lus10017814.g, Lus10017837.g, Lus10017860.g, Lus10017899.g, Lus10017910.g, Lus10017926.g,
Lus10017927.g, Lus10017936.g, Lus10017954.g, Lus10017980.g, Lus10018135.g, Lus10018151.g, Lus10018189.g, Lus10018191.g, Lus10018193.g, Lus10018197.g, Lus10018208.g, Lus10018232.g, Lus10018263.g, Lus10018274.g, Lus10018288.g, Lus10018326.g, Lus10018332.g, Lus10018348.g, Lus10018405.g, Lus10018420.g, Lus10018421.g, Lus10018458.g, Lus10018482.g, Lus10018497.g, Lus10018502.g,
Lus10018530.g, Lus10018679.g, Lus10018736.g, Lus10018739.g, Lus10018745.g, Lus10018788.g, Lus10018790.g, Lus10018891.g, Lus10018962.g, Lus10018984.g, Lus10018985.g, Lus10019018.g, Lus10019041.g, Lus10019045.g, Lus10019055.g, Lus10019063.g, Lus10019074.g, Lus10019076.g, Lus10019084.g, Lus10019107.g, Lus10019119.g, Lus10019124.g, Lus10019132.g, Lus10019146.g, Lus10019210.g,
Lus10019256.g, Lus10019274.g, Lus10019286.g, Lus10019327.g, Lus10019332.g, Lus10019340.g, Lus10019473.g, Lus10019474.g, Lus10019558.g, Lus10019615.g, Lus10019657.g, Lus10019846.g, Lus10019952.g, Lus10020040.g, Lus10020046.g, Lus10020081.g, Lus10020107.g, Lus10020112.g, Lus10020123.g, Lus10020127.g, Lus10020197.g, Lus10020240.g, Lus10020264.g, Lus10020338.g, Lus10020364.g,
Lus10020407.g, Lus10020414.g, Lus10020418.g, Lus10020441.g, Lus10020446.g, Lus10020457.g, Lus10020466.g, Lus10020476.g, Lus10020510.g, Lus10020511.g, Lus10020688.g, Lus10020701.g, Lus10020709.g, Lus10020729.g, Lus10020845.g, Lus10020875.g, Lus10020896.g, Lus10020900.g, Lus10020927.g, Lus10020932.g, Lus10020965.g, Lus10021070.g, Lus10021081.g, Lus10021085.g, Lus10021140.g,
Lus10021142.g, Lus10021188.g, Lus10021196.g, Lus10021224.g, Lus10021225.g, Lus10021252.g, Lus10021271.g, Lus10021341.g, Lus10021342.g, Lus10021358.g, Lus10021381.g, Lus10021453.g, Lus10021456.g, Lus10021465.g, Lus10021523.g, Lus10021528.g, Lus10021540.g, Lus10021548.g, Lus10021560.g, Lus10021569.g, Lus10021570.g, Lus10021576.g, Lus10021579.g, Lus10021673.g, Lus10021700.g,
Lus10021708.g, Lus10021720.g, Lus10021742.g, Lus10021743.g, Lus10021754.g, Lus10021772.g, Lus10021780.g, Lus10021788.g, Lus10021789.g, Lus10021797.g, Lus10021852.g, Lus10021864.g, Lus10021900.g, Lus10021929.g, Lus10021930.g, Lus10021932.g, Lus10022002.g, Lus10022024.g, Lus10022025.g, Lus10022026.g, Lus10022027.g, Lus10022043.g, Lus10022049.g, Lus10022070.g, Lus10022124.g,
Lus10022128.g, Lus10022131.g, Lus10022139.g, Lus10022142.g, Lus10022151.g, Lus10022166.g, Lus10022189.g, Lus10022215.g, Lus10022270.g, Lus10022277.g, Lus10022340.g, Lus10022349.g, Lus10022374.g, Lus10022387.g, Lus10022393.g, Lus10022401.g, Lus10022430.g, Lus10022431.g, Lus10022458.g, Lus10022459.g, Lus10022482.g, Lus10022503.g, Lus10022504.g, Lus10022563.g, Lus10022584.g,
Lus10022600.g, Lus10022621.g, Lus10022636.g, Lus10022643.g, Lus10022645.g, Lus10022735.g, Lus10022746.g, Lus10022756.g, Lus10022760.g, Lus10022837.g, Lus10022839.g, Lus10022942.g, Lus10022959.g, Lus10022981.g, Lus10022982.g, Lus10022986.g, Lus10023031.g, Lus10023084.g, Lus10023086.g, Lus10023109.g, Lus10023117.g, Lus10023138.g, Lus10023143.g, Lus10023144.g, Lus10023147.g,
Lus10023192.g, Lus10023239.g, Lus10023247.g, Lus10023264.g, Lus10023294.g, Lus10023295.g, Lus10023323.g, Lus10023329.g, Lus10023355.g, Lus10023470.g, Lus10023522.g, Lus10023583.g, Lus10023584.g, Lus10023586.g, Lus10023592.g, Lus10023617.g, Lus10023631.g, Lus10023649.g, Lus10023669.g, Lus10023671.g, Lus10023686.g, Lus10023704.g, Lus10023724.g, Lus10023767.g, Lus10023775.g,
Lus10023809.g, Lus10023811.g, Lus10023821.g, Lus10023862.g, Lus10023892.g, Lus10023934.g, Lus10023947.g, Lus10024029.g, Lus10024031.g, Lus10024076.g, Lus10024082.g, Lus10024128.g, Lus10024129.g, Lus10024171.g, Lus10024181.g, Lus10024182.g, Lus10024192.g, Lus10024222.g, Lus10024255.g, Lus10024291.g, Lus10024320.g, Lus10024344.g, Lus10024368.g, Lus10024377.g, Lus10024378.g,
Lus10024399.g, Lus10024401.g, Lus10024432.g, Lus10024452.g, Lus10024499.g, Lus10024510.g, Lus10024543.g, Lus10024549.g, Lus10024558.g, Lus10024583.g, Lus10024594.g, Lus10024611.g, Lus10024612.g, Lus10024640.g, Lus10024676.g, Lus10024731.g, Lus10024775.g, Lus10024788.g, Lus10024800.g, Lus10024865.g, Lus10024945.g, Lus10024955.g, Lus10024978.g, Lus10024995.g, Lus10025011.g,
Lus10025040.g, Lus10025060.g, Lus10025068.g, Lus10025069.g, Lus10025101.g, Lus10025133.g, Lus10025146.g, Lus10025155.g, Lus10025222.g, Lus10025244.g, Lus10025249.g, Lus10025287.g, Lus10025361.g, Lus10025403.g, Lus10025455.g, Lus10025463.g, Lus10025487.g, Lus10025544.g, Lus10025546.g, Lus10025547.g, Lus10025575.g, Lus10025643.g, Lus10025677.g, Lus10025688.g, Lus10025715.g,
Lus10025716.g, Lus10025793.g, Lus10025846.g, Lus10025873.g, Lus10025883.g, Lus10025884.g, Lus10025885.g, Lus10025928.g, Lus10025946.g, Lus10025987.g, Lus10025988.g, Lus10026020.g, Lus10026033.g, Lus10026077.g, Lus10026078.g, Lus10026180.g, Lus10026205.g, Lus10026316.g, Lus10026349.g, Lus10026350.g, Lus10026353.g, Lus10026381.g, Lus10026432.g, Lus10026433.g, Lus10026444.g,
Lus10026449.g, Lus10026450.g, Lus10026513.g, Lus10026531.g, Lus10026540.g, Lus10026556.g, Lus10026590.g, Lus10026606.g, Lus10026661.g, Lus10026684.g, Lus10026694.g, Lus10026695.g, Lus10026703.g, Lus10026753.g, Lus10026760.g, Lus10026781.g, Lus10026787.g, Lus10026794.g, Lus10026891.g, Lus10026919.g, Lus10026926.g, Lus10027003.g, Lus10027025.g, Lus10027067.g, Lus10027073.g,
Lus10027080.g, Lus10027091.g, Lus10027130.g, Lus10027136.g, Lus10027166.g, Lus10027213.g, Lus10027303.g, Lus10027305.g, Lus10027314.g, Lus10027348.g, Lus10027349.g, Lus10027360.g, Lus10027375.g, Lus10027399.g, Lus10027418.g, Lus10027423.g, Lus10027431.g, Lus10027447.g, Lus10027459.g, Lus10027462.g, Lus10027514.g, Lus10027522.g, Lus10027523.g, Lus10027531.g, Lus10027591.g,
Lus10027597.g, Lus10027655.g, Lus10027722.g, Lus10027728.g, Lus10027737.g, Lus10027743.g, Lus10027763.g, Lus10027765.g, Lus10027773.g, Lus10027814.g, Lus10027865.g, Lus10027878.g, Lus10027887.g, Lus10027939.g, Lus10027969.g, Lus10027983.g, Lus10027992.g, Lus10027993.g, Lus10027995.g, Lus10028037.g, Lus10028071.g, Lus10028089.g, Lus10028141.g, Lus10028151.g, Lus10028161.g,
Lus10028219.g, Lus10028222.g, Lus10028223.g, Lus10028229.g, Lus10028253.g, Lus10028328.g, Lus10028362.g, Lus10028375.g, Lus10028382.g, Lus10028396.g, Lus10028402.g, Lus10028460.g, Lus10028509.g, Lus10028518.g, Lus10028521.g, Lus10028608.g, Lus10028626.g, Lus10028657.g, Lus10028680.g, Lus10028701.g, Lus10028732.g, Lus10028744.g, Lus10028849.g, Lus10028894.g, Lus10028907.g,
Lus10028990.g, Lus10028991.g, Lus10029017.g, Lus10029022.g, Lus10029050.g, Lus10029091.g, Lus10029119.g, Lus10029123.g, Lus10029143.g, Lus10029162.g, Lus10029163.g, Lus10029169.g, Lus10029176.g, Lus10029178.g, Lus10029183.g, Lus10029190.g, Lus10029201.g, Lus10029203.g, Lus10029213.g, Lus10029261.g, Lus10029296.g, Lus10029326.g, Lus10029341.g, Lus10029360.g, Lus10029381.g,
Lus10029419.g, Lus10029424.g, Lus10029428.g, Lus10029431.g, Lus10029435.g, Lus10029438.g, Lus10029460.g, Lus10029520.g, Lus10029553.g, Lus10029587.g, Lus10029588.g, Lus10029591.g, Lus10029592.g, Lus10029625.g, Lus10029630.g, Lus10029635.g, Lus10029677.g, Lus10029714.g, Lus10029726.g, Lus10029750.g, Lus10029751.g, Lus10029754.g, Lus10029756.g, Lus10029772.g, Lus10029783.g,
Lus10029803.g, Lus10029837.g, Lus10029838.g, Lus10029850.g, Lus10029856.g, Lus10029895.g, Lus10029935.g, Lus10029942.g, Lus10029983.g, Lus10029984.g, Lus10029990.g, Lus10029993.g, Lus10030007.g, Lus10030054.g, Lus10030069.g, Lus10030175.g, Lus10030177.g, Lus10030210.g, Lus10030237.g, Lus10030238.g, Lus10030278.g, Lus10030311.g, Lus10030325.g, Lus10030462.g, Lus10030468.g,
Lus10030518.g, Lus10030538.g, Lus10030568.g, Lus10030571.g, Lus10030594.g, Lus10030602.g, Lus10030628.g, Lus10030637.g, Lus10030659.g, Lus10030668.g, Lus10030671.g, Lus10030711.g, Lus10030731.g, Lus10030777.g, Lus10030821.g, Lus10030846.g, Lus10030847.g, Lus10030850.g, Lus10030851.g, Lus10030861.g, Lus10030872.g, Lus10030962.g, Lus10030975.g, Lus10030990.g, Lus10031000.g,
Lus10031012.g, Lus10031051.g, Lus10031082.g, Lus10031088.g, Lus10031116.g, Lus10031203.g, Lus10031215.g, Lus10031288.g, Lus10031310.g, Lus10031318.g, Lus10031345.g, Lus10031352.g, Lus10031375.g, Lus10031422.g, Lus10031444.g, Lus10031477.g, Lus10031481.g, Lus10031495.g, Lus10031633.g, Lus10031671.g, Lus10031729.g, Lus10031742.g, Lus10031750.g, Lus10031766.g, Lus10031790.g,
Lus10031792.g, Lus10031819.g, Lus10031823.g, Lus10031826.g, Lus10031837.g, Lus10031858.g, Lus10031866.g, Lus10031903.g, Lus10031908.g, Lus10031965.g, Lus10031997.g, Lus10032016.g, Lus10032025.g, Lus10032048.g, Lus10032069.g, Lus10032083.g, Lus10032098.g, Lus10032154.g, Lus10032231.g, Lus10032249.g, Lus10032275.g, Lus10032303.g, Lus10032317.g, Lus10032348.g, Lus10032359.g,
Lus10032384.g, Lus10032443.g, Lus10032502.g, Lus10032504.g, Lus10032511.g, Lus10032518.g, Lus10032531.g, Lus10032537.g, Lus10032553.g, Lus10032672.g, Lus10032686.g, Lus10032724.g, Lus10032762.g, Lus10032836.g, Lus10032855.g, Lus10032932.g, Lus10032981.g, Lus10033013.g, Lus10033039.g, Lus10033059.g, Lus10033092.g, Lus10033104.g, Lus10033131.g, Lus10033179.g, Lus10033219.g,
Lus10033247.g, Lus10033256.g, Lus10033259.g, Lus10033266.g, Lus10033282.g, Lus10033287.g, Lus10033306.g, Lus10033333.g, Lus10033351.g, Lus10033363.g, Lus10033364.g, Lus10033377.g, Lus10033403.g, Lus10033404.g, Lus10033413.g, Lus10033428.g, Lus10033446.g, Lus10033448.g, Lus10033450.g, Lus10033456.g, Lus10033535.g, Lus10033634.g, Lus10033694.g, Lus10033697.g, Lus10033753.g,
Lus10033823.g, Lus10033835.g, Lus10033889.g, Lus10033891.g, Lus10033922.g, Lus10033956.g, Lus10033979.g, Lus10034003.g, Lus10034022.g, Lus10034063.g, Lus10034064.g, Lus10034108.g, Lus10034118.g, Lus10034306.g, Lus10034357.g, Lus10034379.g, Lus10034388.g, Lus10034389.g, Lus10034398.g, Lus10034409.g, Lus10034598.g, Lus10034605.g, Lus10034607.g, Lus10034610.g, Lus10034611.g,
Lus10034680.g, Lus10034691.g, Lus10034712.g, Lus10034731.g, Lus10034742.g, Lus10034783.g, Lus10034784.g, Lus10034792.g, Lus10034806.g, Lus10034812.g, Lus10034827.g, Lus10034861.g, Lus10034862.g, Lus10034883.g, Lus10034940.g, Lus10034986.g, Lus10034987.g, Lus10035012.g, Lus10035018.g, Lus10035030.g, Lus10035044.g, Lus10035070.g, Lus10035135.g, Lus10035138.g, Lus10035167.g,
Lus10035175.g, Lus10035236.g, Lus10035274.g, Lus10035335.g, Lus10035369.g, Lus10035398.g, Lus10035434.g, Lus10035453.g, Lus10035523.g, Lus10035550.g, Lus10035566.g, Lus10035607.g, Lus10035613.g, Lus10035644.g, Lus10035656.g, Lus10035667.g, Lus10035692.g, Lus10035778.g, Lus10035805.g, Lus10035817.g, Lus10035898.g, Lus10035909.g, Lus10035933.g, Lus10035936.g, Lus10035941.g,
Lus10035946.g, Lus10035964.g, Lus10035982.g, Lus10035983.g, Lus10036037.g, Lus10036050.g, Lus10036062.g, Lus10036083.g, Lus10036092.g, Lus10036099.g, Lus10036145.g, Lus10036189.g, Lus10036251.g, Lus10036286.g, Lus10036291.g, Lus10036304.g, Lus10036316.g, Lus10036350.g, Lus10036363.g, Lus10036426.g, Lus10036439.g, Lus10036451.g, Lus10036457.g, Lus10036526.g, Lus10036546.g,
Lus10036562.g, Lus10036620.g, Lus10036627.g, Lus10036657.g, Lus10036672.g, Lus10036701.g, Lus10036705.g, Lus10036773.g, Lus10036788.g, Lus10036853.g, Lus10036862.g, Lus10036866.g, Lus10037016.g, Lus10037101.g, Lus10037168.g, Lus10037283.g, Lus10037354.g, Lus10037388.g, Lus10037396.g, Lus10037424.g, Lus10037445.g, Lus10037484.g, Lus10037496.g, Lus10037514.g, Lus10037552.g,
Lus10037565.g, Lus10037570.g, Lus10037577.g, Lus10037579.g, Lus10037589.g, Lus10037633.g, Lus10037641.g, Lus10037648.g, Lus10037654.g, Lus10037670.g, Lus10037719.g, Lus10037725.g, Lus10037776.g, Lus10037783.g, Lus10037894.g, Lus10037914.g, Lus10037927.g, Lus10037932.g, Lus10037941.g, Lus10037943.g, Lus10037945.g, Lus10037957.g, Lus10037962.g, Lus10037992.g, Lus10038004.g,
Lus10038038.g, Lus10038062.g, Lus10038093.g, Lus10038098.g, Lus10038111.g, Lus10038144.g, Lus10038207.g, Lus10038211.g, Lus10038214.g, Lus10038219.g, Lus10038220.g, Lus10038221.g, Lus10038254.g, Lus10038264.g, Lus10038306.g, Lus10038409.g, Lus10038451.g, Lus10038482.g, Lus10038514.g, Lus10038540.g, Lus10038544.g, Lus10038545.g, Lus10038548.g, Lus10038564.g, Lus10038609.g,
Lus10038610.g, Lus10038631.g, Lus10038645.g, Lus10038669.g, Lus10038694.g, Lus10038696.g, Lus10038711.g, Lus10038720.g, Lus10038735.g, Lus10038797.g, Lus10038815.g, Lus10038859.g, Lus10038915.g, Lus10038925.g, Lus10038953.g, Lus10038977.g, Lus10039002.g, Lus10039010.g, Lus10039065.g, Lus10039081.g, Lus10039123.g, Lus10039137.g, Lus10039146.g, Lus10039160.g, Lus10039218.g,
Lus10039234.g, Lus10039320.g, Lus10039335.g, Lus10039352.g, Lus10039362.g, Lus10039399.g, Lus10039438.g, Lus10039445.g, Lus10039457.g, Lus10039476.g, Lus10039492.g, Lus10039498.g, Lus10039533.g, Lus10039551.g, Lus10039565.g, Lus10039602.g, Lus10039610.g, Lus10039623.g, Lus10039630.g, Lus10039634.g, Lus10039689.g, Lus10039717.g, Lus10039730.g, Lus10039732.g, Lus10039927.g,
Lus10039929.g, Lus10039962.g, Lus10040001.g, Lus10040061.g, Lus10040065.g, Lus10040095.g, Lus10040097.g, Lus10040098.g, Lus10040133.g, Lus10040156.g, Lus10040211.g, Lus10040212.g, Lus10040219.g, Lus10040232.g, Lus10040262.g, Lus10040266.g, Lus10040279.g, Lus10040315.g, Lus10040366.g, Lus10040384.g, Lus10040416.g, Lus10040472.g, Lus10040506.g, Lus10040541.g, Lus10040552.g,
Lus10040572.g, Lus10040587.g, Lus10040621.g, Lus10040622.g, Lus10040625.g, Lus10040627.g, Lus10040664.g, Lus10040740.g, Lus10040747.g, Lus10040786.g, Lus10040795.g, Lus10040816.g, Lus10040864.g, Lus10040871.g, Lus10040877.g, Lus10040925.g, Lus10040945.g, Lus10040972.g, Lus10040982.g, Lus10040999.g, Lus10041002.g, Lus10041004.g, Lus10041051.g, Lus10041066.g, Lus10041157.g,
Lus10041182.g, Lus10041197.g, Lus10041260.g, Lus10041287.g, Lus10041291.g, Lus10041317.g, Lus10041328.g, Lus10041401.g, Lus10041430.g, Lus10041496.g, Lus10041512.g, Lus10041546.g, Lus10041589.g, Lus10041595.g, Lus10041606.g, Lus10041636.g, Lus10041677.g, Lus10041678.g, Lus10041680.g, Lus10041696.g, Lus10041719.g, Lus10041775.g, Lus10041782.g, Lus10041841.g, Lus10041844.g,
Lus10041854.g, Lus10041915.g, Lus10041929.g, Lus10041934.g, Lus10041951.g, Lus10041972.g, Lus10041988.g, Lus10041989.g, Lus10041991.g, Lus10041996.g, Lus10042092.g, Lus10042126.g, Lus10042144.g, Lus10042166.g, Lus10042215.g, Lus10042244.g, Lus10042275.g, Lus10042309.g, Lus10042321.g, Lus10042363.g, Lus10042384.g, Lus10042409.g, Lus10042434.g, Lus10042439.g, Lus10042443.g,
Lus10042490.g, Lus10042504.g, Lus10042505.g, Lus10042516.g, Lus10042563.g, Lus10042566.g, Lus10042567.g, Lus10042584.g, Lus10042592.g, Lus10042617.g, Lus10042645.g, Lus10042646.g, Lus10042675.g, Lus10042678.g, Lus10042736.g, Lus10042783.g, Lus10042792.g, Lus10042800.g, Lus10042838.g, Lus10042842.g, Lus10042843.g, Lus10042850.g, Lus10042882.g, Lus10042915.g, Lus10042926.g,
Lus10042929.g, Lus10042930.g, Lus10042949.g, Lus10042992.g, Lus10043042.g, Lus10043054.g, Lus10043062.g, Lus10043083.g, Lus10043114.g, Lus10043124.g, Lus10043133.g, Lus10043206.g, Lus10043221.g, Lus10043270.g, Lus10043280.g, Lus10043318.g, Lus10043320.g, Lus10043321.g, Lus10043330.g, Lus10043331.g, Lus10043351.g, Lus10043362.g, Lus10043380.g, Lus10043432.g, Lus10043448.g
